Organism: Micromonas commoda
Source: MapMan bin assignment (PLAZA 5.0)

Multifunctional centrin (1):
MCO09G221

Protein (1):
MCO12G035

UV-damaged protein (UV-DDB) heterodimer (1):
MCO15G425

MapMan bin: DNA damage response > nucleotide excision repair (NER) > global genome nucleotide excision repair (GG-NER)
Identifier: 14.6.1
Parent bin: DNA damage response > nucleotide excision repair (NER)
Child terms with annotated genes: DNA damage response > nucleotide excision repair (NER) > global genome nucleotide excision repair (GG-NER) > multifunctional centrin (CEN1/2) (1); DNA damage response > nucleotide excision repair (NER) > global genome nucleotide excision repair (GG-NER) > DNA repair protein (XPC) (1); DNA damage response > nucleotide excision repair (NER) > global genome nucleotide excision repair (GG-NER) > UV-damaged DNA-binding protein (UV-DDB) heterodimer (1)
